Caprolactam degradation - Thauera aromatica
KEGG pathway tak00930
Organism: Thauera aromatica (Prokaryotes > Bacteria > Betaproteobacteria > Thauera)
Projected from a reference pathway through KEGG orthologs, so not all of it need apply to this organism.
Only part of this genome's gene assignments is listed here.
Class: Metabolism > Xenobiotics biodegradation and metabolism

## Reactions
- 5-Carboxy-2-pentenoyl-CoA => (3S)-3-Hydroxyadipyl-CoA. 5-Carboxy-2-pentenoyl-CoA + H2O <=> (3S)-3-Hydroxyadipyl-CoA (R06942, EC 4.2.1.17). Catalysed by enoyl-CoA hydratase: Tharo_0611, Tharo_1871.
